L-arginine biosynthesis in Pseudomonas simiae

Class: Amino-acid biosynthesis. Proteins placed by automatic annotation (unreviewed entries).

Sub-pathway: N(2)-acetyl-L-ornithine from L-glutamate
Step 1 of 4: amino-acid N-acetyltransferase (EC 2.3.1.1). Genes: argA (PS417_27195, A0A1N7U5I3)
  L-glutamate + acetyl-CoA = N-acetyl-L-glutamate + CoA + H(+) [RHEA:24292]
Step 1 of 4: amino-acid N-acetyltransferase (EC 2.3.1.1); glutamate N-acetyltransferase (EC 2.3.1.35). Genes: argJ (PS417_22535, A0A1N7U0Y0)
  L-glutamate + acetyl-CoA = N-acetyl-L-glutamate + CoA + H(+) [RHEA:24292]
  N(2)-acetyl-L-ornithine + L-glutamate = N-acetyl-L-glutamate + L-ornithine [RHEA:15349]
Step 2 of 4: acetylglutamate kinase (EC 2.7.2.8). Genes: argB (PS417_27790, A0A1N7UB19)
  N-acetyl-L-glutamate + ATP = N-acetyl-L-glutamyl 5-phosphate + ADP [RHEA:14629]
Step 3 of 4: N-acetyl-gamma-glutamyl-phosphate reductase (EC 1.2.1.38). Genes: argC (PS417_25660, A0A1N7U9Y6)
  N-acetyl-L-glutamate 5-semialdehyde + phosphate + NADP(+) = N-acetyl-L-glutamyl 5-phosphate + NADPH + H(+) [RHEA:21588]
Step 4 of 4: acetylornithine transaminase (EC 2.6.1.11). Genes: argD (PS417_08025, A0A1N7TXC2), argD (PS417_21710, A0A1N7U5H6)
  N(2)-acetyl-L-ornithine + 2-oxoglutarate = N-acetyl-L-glutamate 5-semialdehyde + L-glutamate [RHEA:18049]

Sub-pathway: carbamoyl phosphate from bicarbonate
Step 1 of 1: carbamoyl-phosphate synthase (glutamine-hydrolyzing) (EC 6.3.5.5). Genes: carA (PS417_24045, A0A1N7UL21)
  hydrogencarbonate + L-glutamine + 2 ATP + H2O = carbamoyl phosphate + L-glutamate + 2 ADP + phosphate + 2 H(+) [RHEA:18633]
  L-glutamine + H2O = L-glutamate + NH4(+) [RHEA:15889]
Step 1 of 1: carbamoyl-phosphate synthase (glutamine-hydrolyzing) (EC 6.3.5.5); carbamoyl-phosphate synthase (ammonia) (EC 6.3.4.16). Genes: carB (PS417_24040, A0A1N7U6Q7)
  hydrogencarbonate + L-glutamine + 2 ATP + H2O = carbamoyl phosphate + L-glutamate + 2 ADP + phosphate + 2 H(+) [RHEA:18633]
  hydrogencarbonate + NH4(+) + 2 ATP = carbamoyl phosphate + 2 ADP + phosphate + 2 H(+) [RHEA:18029]

Sub-pathway: L-arginine from L-ornithine and carbamoyl phosphate
Step 2 of 3: argininosuccinate synthase (EC 6.3.4.5). Genes: argG (PS417_05640, A0A1N7U0B7)
  L-citrulline + L-aspartate + ATP = 2-(N(omega)-L-arginino)succinate + AMP + diphosphate + H(+) [RHEA:10932]
Step 3 of 3: argininosuccinate lyase (EC 4.3.2.1). Genes: argH (PS417_21780, U1T908), argH (PS417_27540, A0A1N7UQK1)
  2-(N(omega)-L-arginino)succinate = fumarate + L-arginine [RHEA:24020]
